NAD biosynthesis in Brevibacterium aurantiacum SMQ-1335

Genome GCF_001729525.1 (Actinomycetota); 7 of 9 orthologous groups present.

- NadB, Aspartate oxidase (COG0029; EC 1.4.3.16): BLSMQ_RS15050 (WP_069600701.1, 567 aa)
- NadA, Quinolinate synthase (COG0379; EC 2.5.1.72): BLSMQ_RS15045 (WP_009884993.1, 427 aa)
- NadC, Nicotinate-nucleotide pyrophosphorylase (COG0157; EC 2.4.2.19): BLSMQ_RS15055 (WP_069600702.1, 307 aa)
- PncB, Nicotinate phosphoribosyltransferase (COG1488; EC 6.3.4.21): BLSMQ_RS06370 (WP_009884031.1, 439 aa)
- NadD, Nicotinate mononucleotide adenylyltransferase (COG1057; EC 2.7.7.18): BLSMQ_RS09045 (WP_035279184.1, 201 aa)
- NadE, NAD+ synthase (COG0171; EC 6.3.1.5): BLSMQ_RS11395 (WP_009881484.1, 275 aa)
- PncC, Nicotinamide mononucleotide deamidase (COG1546; EC 3.5.1.42): BLSMQ_RS12605 (WP_069600404.1, 191 aa)
Not found in this genome: NadR (COG1056), NadR3 (COG3172)
